MapMan bin: Photosynthesis > photorespiration > hydroxypyruvate reductase activities
Species: Arabidopsis thaliana
Database: MapMan bin assignment (PLAZA 5.0)
Identifier: 1.3.6
Parent bin: Photosynthesis > photorespiration
Child terms with annotated genes: Photosynthesis > photorespiration > hydroxypyruvate reductase activities > peroxisomal hydroxypyruvate reductase (HPR1) (1); Photosynthesis > photorespiration > hydroxypyruvate reductase activities > non-peroxisomal hydroxypyruvate reductase (HPR) (3)

Photosynthesis > photorespiration > hydroxypyruvate reductase activities > peroxisomal hydroxypyruvate reductase (HPR1) (1):
HPR

Photosynthesis > photorespiration > hydroxypyruvate reductase activities > non-peroxisomal hydroxypyruvate reductase (HPR) (3):
HPR3, AT1G79870, AT2G45630
